Organism: Alternaria burnsii. Proteins placed by automatic annotation (unreviewed entries).

Sub-pathway: AMP from IMP
Step 1 of 2: adenylosuccinate synthase (EC 6.3.4.4). Genes: GT037_000797 (A0A8H7BEV0)
  IMP + L-aspartate + GTP = N(6)-(1,2-dicarboxyethyl)-AMP + GDP + phosphate + 2 H(+) [RHEA:15753]

Pathway: AMP biosynthesis via de novo pathway (purine metabolism) in Alternaria burnsii.
